Peptidoglycan biosynthesis in Desulforamulus profundi

Class: Cell wall biogenesis. Proteins placed by automatic annotation (unreviewed entries).

Member: D-alanine--D-alanine ligase (EC 6.3.2.4). Genes: ddl (P378_13365, A0A2C6M6N7)
  2 D-alanine + ATP = D-alanyl-D-alanine + ADP + phosphate + H(+) [RHEA:11224]
Member: UDP-N-acetylglucosamine 1-carboxyvinyltransferase (EC 2.5.1.7). Genes: murA (P378_00885, A0A2C6MHW9)
  phosphoenolpyruvate + UDP-N-acetyl-alpha-D-glucosamine = UDP-N-acetyl-3-O-(1-carboxyvinyl)-alpha-D-glucosamine + phosphate [RHEA:18681]
Member: UDP-N-acetylmuramoyl-L-alanyl-D-glutamate--2,6-diaminopimelate ligase (EC 6.3.2.13). Genes: murE (P378_07365, A0A2C6MGI3)
  UDP-N-acetyl-alpha-D-muramoyl-L-alanyl-D-glutamate + meso-2,6-diaminopimelate + ATP = UDP-N-acetyl-alpha-D-muramoyl-L-alanyl-gamma-D-glutamyl-meso-2,6-diaminopimelate + ADP + phosphate + H(+) [RHEA:23676]
Member: peptidoglycan glycosyltransferase (EC 2.4.99.28). Genes: rodA (P378_20405, A0A2C6MBX8)
  [GlcNAc-(1->4)-Mur2Ac(oyl-L-Ala-gamma-D-Glu-L-Lys-D-Ala-D-Ala)](n)-di-trans,octa-cis-undecaprenyl diphosphate + beta-D-GlcNAc-(1->4)-Mur2Ac(oyl-L-Ala-gamma-D-Glu-L-Lys-D-Ala-D-Ala)-di-trans,octa-cis-undecaprenyl diphosphate = [GlcNAc-(1->4)-Mur2Ac(oyl-L-Ala-gamma-D-Glu-L-Lys-D-Ala-D-Ala)](n+1)-di-trans,octa-cis-undecaprenyl diphosphate + di-trans,octa-cis-undecaprenyl diphosphate + H(+) [RHEA:23708]
Member: phospho-N-acetylmuramoyl-pentapeptide-transferase (EC 2.7.8.13). Genes: mraY (P378_07375, A0A2C6MGI0)
  UDP-N-acetyl-alpha-D-muramoyl-L-alanyl-gamma-D-glutamyl-meso-2,6-diaminopimeloyl-D-alanyl-D-alanine + di-trans,octa-cis-undecaprenyl phosphate = di-trans,octa-cis-undecaprenyl diphospho-N-acetyl-alpha-D-muramoyl-L-alanyl-D-glutamyl-meso-2,6-diaminopimeloyl-D-alanyl-D-alanine + UMP [RHEA:28386]
Member: undecaprenyldiphospho-muramoylpentapeptide beta-N-acetylglucosaminyltransferase (EC 2.4.1.227). Genes: murG (P378_07390, A0A2C6MHB4)
  di-trans,octa-cis-undecaprenyl diphospho-N-acetyl-alpha-D-muramoyl-L-alanyl-D-glutamyl-meso-2,6-diaminopimeloyl-D-alanyl-D-alanine + UDP-N-acetyl-alpha-D-glucosamine = di-trans,octa-cis-undecaprenyl diphospho-[N-acetyl-alpha-D-glucosaminyl-(1->4)]-N-acetyl-alpha-D-muramoyl-L-alanyl-D-glutamyl-meso-2,6-diaminopimeloyl-D-alanyl-D-alanine + UDP + H(+) [RHEA:31227]
Member: lipid II isoglutaminyl synthase (glutamine-hydrolyzing) (EC 6.3.5.13); glutaminase (EC 3.5.1.2). Genes: gatD (P378_14290, A0A2C6M9B5)
  beta-D-GlcNAc-(1->4)-Mur2Ac(oyl-L-Ala-gamma-D-Glu-L-Lys-D-Ala-D-Ala)-di-trans,octa-cis-undecaprenyl diphosphate + L-glutamine + ATP + H2O = beta-D-GlcNAc-(1->4)-Mur2Ac(oyl-L-Ala-D-isoglutaminyl-L-Lys-D-Ala-D-Ala)-di-trans,octa-cis-undecaprenyl diphosphate + L-glutamate + ADP + phosphate + H(+) [RHEA:57928]
  L-glutamine + H2O = L-glutamate + NH4(+) [RHEA:15889]
Member: lipid II isoglutaminyl synthase (glutamine-hydrolyzing) (EC 6.3.5.13). Genes: murT (P378_14285, A0A2C6MCG1)
  beta-D-GlcNAc-(1->4)-Mur2Ac(oyl-L-Ala-gamma-D-Glu-L-Lys-D-Ala-D-Ala)-di-trans,octa-cis-undecaprenyl diphosphate + L-glutamine + ATP + H2O = beta-D-GlcNAc-(1->4)-Mur2Ac(oyl-L-Ala-D-isoglutaminyl-L-Lys-D-Ala-D-Ala)-di-trans,octa-cis-undecaprenyl diphosphate + L-glutamate + ADP + phosphate + H(+) [RHEA:57928]
  beta-D-GlcNAc-(1->4)-Mur2Ac(oyl-L-Ala-gamma-D-O-P-Glu-L-Lys-D-Ala-D-Ala)-di-trans,octa-cis-undecaprenyl diphosphate + NH4(+) = beta-D-GlcNAc-(1->4)-Mur2Ac(oyl-L-Ala-D-isoglutaminyl-L-Lys-D-Ala-D-Ala)-di-trans,octa-cis-undecaprenyl diphosphate + phosphate + H(+) [RHEA:57932]
  beta-D-GlcNAc-(1->4)-Mur2Ac(oyl-L-Ala-gamma-D-Glu-L-Lys-D-Ala-D-Ala)-di-trans,octa-cis-undecaprenyl diphosphate + ATP = beta-D-GlcNAc-(1->4)-Mur2Ac(oyl-L-Ala-gamma-D-O-P-Glu-L-Lys-D-Ala-D-Ala)-di-trans,octa-cis-undecaprenyl diphosphate + ADP [RHEA:59488]
Other members. Genes: P378_11215 (A0A2C6L2D2), P378_11200 (A0A2C6L2L6), P378_11835 (A0A2C6LI62), P378_03110 (A0A2C6LLD9), P378_16360 (A0A2C6MBN6), P378_20530 (A0A2C6MBU2), murJ (P378_18255, A0A2C6MCT4)
